MapMan bin: Cytoskeleton organisation > nuclear dynamics > nuclear shape determination > lamin-like protein (CRWN)
Species: Arabidopsis thaliana
Database: MapMan bin assignment (MapMan store resource 532)
Identifier: 20.4.3.1
Parent bin: Cytoskeleton organisation > nuclear dynamics > nuclear shape determination

Genes assigned to this bin (5):
- ATBCAT-5 (branched-chain amino acid aminotransferase 5 / branched-chain amino acid transaminase 5 (BCAT5))
- LINC1 (little nuclei1)
- LINC2 (nuclear matrix constituent protein-like protein)
- LINC3 (little nuclei3)
- LINC4 (branched-chain amino acid aminotransferase 5 / branched-chain amino acid transaminase 5 (BCAT5);little nuclei4)
